Hydrogen sulfide biosynthesis in Sphingomonas rhizophila

Class: Sulfur metabolism. Proteins placed by automatic annotation (unreviewed entries).

Sub-pathway: sulfite from sulfate
Step 1 of 3: sulfate adenylyltransferase (EC 2.7.7.4). Genes: cysD (H9L12_04340, A0A7G9SD59)
  sulfate + ATP + H(+) = adenosine 5'-phosphosulfate + diphosphate [RHEA:18133]
Step 1 of 3: sulfate adenylyltransferase (EC 2.7.7.4); adenylyl-sulfate kinase (EC 2.7.1.25). Genes: cysN (H9L12_04335, A0A7G9SD58)
  sulfate + ATP + H(+) = adenosine 5'-phosphosulfate + diphosphate [RHEA:18133]
  adenosine 5'-phosphosulfate + ATP = 3'-phosphoadenylyl sulfate + ADP + H(+) [RHEA:24152]
